Secondary metabolism > betaines
Trochodendron aralioides, MapMan bin assignment (PLAZA 5.0)

Identifier: 9.3
Parent bin: Secondary metabolism
Child terms with annotated genes: Secondary metabolism > betaines > glycinebetaine biosynthesis (3)

Secondary metabolism > betaines > glycinebetaine biosynthesis (3):
TAR371G0877, TAR383G1087, TAR629G0665
